Organism: Chlamydomonas reinhardtii. Proteins placed by automatic annotation (unreviewed entries).

Sub-pathway: L-valine from pyruvate
Step 1 of 4: acetolactate synthase (EC 2.2.1.6). Genes: O22547
  2 pyruvate + H(+) = (2S)-2-acetolactate + CO2 [RHEA:25249]
Step 3 of 4: dihydroxy-acid dehydratase (EC 4.2.1.9). Genes: CHLRE_03g206600v5 (A8IX80)
  (2R,3R)-2,3-dihydroxy-3-methylpentanoate = (S)-3-methyl-2-oxopentanoate + H2O [RHEA:27694]
  (2R)-2,3-dihydroxy-3-methylbutanoate = 3-methyl-2-oxobutanoate + H2O [RHEA:24809]

Not placed at a step:
Other members. Genes: CHLRE_10g434750v5 (A8IAT4), CHLRE_09g386758v5 (A0A2K3DCH4), CHLRE_01g055453v5 (A0A2K3E8D8)

Pathway: L-valine biosynthesis (amino-acid biosynthesis) in Chlamydomonas reinhardtii.
